EMBL GEMs Chitinophaga arvensicola DSM 3695: Alanine and Aspartate Metabolism
Organism: Chitinophaga arvensicola DSM 3695
9 reactions and 14 genes.
The model file names no subsystems; reactions are grouped by the subsystem or pathway that their identifiers have in BiGG, VMH, KEGG or MetaCyc, so a group may be only a fragment of its pathway.

- L-Alanine ⇌ D-Alanine in the cytosol. Alanine racemase (EC 5.1.1.1), encoded by WP_089896796.1.
- 2-Oxoglutarate + L-Alanine ⇌ L-Glutamate + Pyruvate in the cytosol. L-alanine transaminase (EC 2.6.1.2), encoded by WP_089897911.1 or WP_089902382.1 or WP_089903174.1.
- 2-Oxoglutarate + L-Aspartate ⇌ L-Glutamate + Oxaloacetate in the cytosol. Aspartate transaminase (EC 2.6.1.1), encoded by WP_089890437.1 or WP_089899410.1 or WP_089900346.1 or WP_089900906.1 or WP_089902382.1 or WP_089903174.1.
- L-Asparagine + H2O → L-Aspartate + Ammonium in the periplasm. L-asparaginase (EC 3.5.1.38), encoded by WP_089901558.1.
- L-Asparagine + H2O → L-Aspartate + Ammonium in the cytosol. L-asparaginase (EC 3.5.1.38), encoded by WP_089901558.1 or WP_089902753.1.
- L-Aspartate + ATP + L-Glutamine + H2O → AMP + L-Asparagine + L-Glutamate + H+ + Diphosphate in the cytosol. Asparagine synthase (glutamine-hydrolysing) (EC 6.3.5.4), encoded by WP_089890749.1.
- L-Aspartate + ATP + Ammonium → AMP + L-Asparagine + H+ + Diphosphate in the cytosol. Asparagine synthetase (EC 6.3.1.1), encoded by WP_089893690.1 or WP_089901558.1.
- L-Aspartate + H2O + O2 → Hydrogen peroxide + Ammonium + Oxaloacetate in the cytosol. L-aspartate oxidase (EC 1.4.3.2), encoded by WP_089889921.1.
- L-Aspartate → Fumarate + Ammonium in the cytosol. L-aspartase (EC 4.3.1.1), encoded by WP_089898373.1.

Genes: WP_089896796.1, WP_089897911.1, WP_089902382.1, WP_089903174.1, WP_089901558.1, WP_089902753.1, WP_089890749.1, WP_089893690.1, WP_089889921.1, WP_089898373.1, WP_089890437.1, WP_089899410.1, WP_089900346.1, WP_089900906.1